Pathway: Novobiocin biosynthesis - Candidatus Filomicrobium marinum Y
KEGG pathway fiy00401
Organism: Candidatus Filomicrobium marinum Y (Prokaryotes > Bacteria > Alphaproteobacteria > Filomicrobium)
The steps and any description are KEGG's general ones. This genome's genes are matched to them by orthology.
Class: Metabolism > Biosynthesis of other secondary metabolites

Reactions
- L-Tyrosine <=> 3-(4-Hydroxyphenyl)pyruvate. L-Tyrosine + 2-Oxoglutarate <=> 3-(4-Hydroxyphenyl)pyruvate + L-Glutamate (R00734, EC 2.6.1.1, 2.6.1.9). Catalysed by aspartate aminotransferase: aatA (BN1229_v1_2553); histidinol-phosphate aminotransferase: BN1229_v1_0500, hisC (BN1229_v1_2196).
- Prephenate => 3-(4-Hydroxyphenyl)pyruvate. Prephenate + NAD+ <=> 3-(4-Hydroxyphenyl)pyruvate + CO2 + NADH + H+ (R01728, EC 1.3.1.12). Catalysed by cyclohexadieny/prephenate dehydrogenase: BN1229_v1_2195.
